A KEGG organism pathway
Organism: Neisseria lisongii (Prokaryotes > Bacteria > Betaproteobacteria > Neisseria)
The steps and any description are KEGG's general ones. This genome's genes are matched to them by orthology.

## Reaction sequence 1
1. Pantothenate => D-4'-Phosphopantothenate. ATP + Pantothenate <=> ADP + D-4'-Phosphopantothenate (R03018, EC 2.7.1.33). Catalysed by biotin---[acetyl-CoA-carboxylase] ligase / type III pantothenate kinase: PJU73_09250.
2. D-4'-Phosphopantothenate => (R)-4'-Phosphopantothenoyl-L-cysteine. CTP + D-4'-Phosphopantothenate + L-Cysteine <=> CMP + Diphosphate + (R)-4'-Phosphopantothenoyl-L-cysteine (R04231, EC 6.3.2.5). Catalysed by phosphopantothenoylcysteine decarboxylase / phosphopantothenate---cysteine ligase: coaBC (PJU73_07070).
3. (R)-4'-Phosphopantothenoyl-L-cysteine => Pantetheine 4'-phosphate. (R)-4'-Phosphopantothenoyl-L-cysteine <=> Pantetheine 4'-phosphate + CO2 (R03269, EC 4.1.1.36). Catalysed by phosphopantothenoylcysteine decarboxylase / phosphopantothenate---cysteine ligase: coaBC.
4. Pantetheine 4'-phosphate <=> Dephospho-CoA. ATP + Pantetheine 4'-phosphate <=> Diphosphate + Dephospho-CoA (R03035, EC 2.7.7.3). Catalysed by pantetheine-phosphate adenylyltransferase: coaD (PJU73_07400).
5. Dephospho-CoA => CoA. ATP + Dephospho-CoA <=> ADP + CoA (R00130, EC 2.7.1.24). Catalysed by dephospho-CoA kinase: coaE (PJU73_06910).

## Reaction sequence 2 (genes listed for only part of it)
1. L-Valine <=> 3-Methyl-2-oxobutanoic acid. L-Valine + 2-Oxoglutarate <=> 3-Methyl-2-oxobutanoic acid + L-Glutamate (R01214, EC 2.6.1.42). Catalysed by branched-chain amino acid aminotransferase: ilvE (PJU73_00625).
2. 3-Methyl-2-oxobutanoic acid => 2-Dehydropantoate. 5,10-Methylenetetrahydrofolate + 3-Methyl-2-oxobutanoic acid + H2O <=> Tetrahydrofolate + 2-Dehydropantoate (R01226, EC 2.1.2.11). Catalysed by 3-methyl-2-oxobutanoate hydroxymethyltransferase: panB (PJU73_03755).
3. 2-Dehydropantoate <=> (R)-Pantoate. Reaction R02472. No gene is listed for this step.
4. New starting compound: L-Aspartate => beta-Alanine. L-Aspartate <=> beta-Alanine + CO2 (R00489, EC 4.1.1.11). Catalysed by aspartate 1-decarboxylase: panD (PJU73_02405).
5. (R)-Pantoate + beta-Alanine => Pantothenate. ATP + (R)-Pantoate + beta-Alanine <=> AMP + Diphosphate + Pantothenate (R02473, EC 6.3.2.1). Catalysed by pantoate--beta-alanine ligase: panC (PJU73_03750).

## Further reactions
  CoA + Apo-[acyl-carrier protein] => Acyl-carrier protein + Adenosine 3',5'-bisphosphate. CoA + Apo-[acyl-carrier protein] <=> Adenosine 3',5'-bisphosphate + Acyl-carrier protein (R01625, EC 2.7.8.7). Catalysed by holo-[acyl-carrier protein] synthase: acpS (PJU73_00780).
  Pyruvate => (S)-2-Acetolactate. (S)-2-Acetolactate + CO2 <=> 2 Pyruvate (R00226, EC 2.2.1.6). Catalysed by acetolactate synthase I/II/III large subunit: ilvB (PJU73_01185); acetolactate synthase I/III small subunit: ilvN (PJU73_01190).
  (S)-2-Acetolactate => (R)-2,3-Dihydroxy-3-methylbutanoate. (R)-2,3-Dihydroxy-3-methylbutanoate + NADP+ <=> (S)-2-Acetolactate + NADPH + H+ (R04439, EC 1.1.1.86). Catalysed by ketol-acid reductoisomerase: ilvC (PJU73_01195).
  (R)-2,3-Dihydroxy-3-methylbutanoate => 3-Methyl-2-oxobutanoic acid. (R)-2,3-Dihydroxy-3-methylbutanoate <=> 3-Methyl-2-oxobutanoic acid + H2O (R04441, EC 4.2.1.9). Catalysed by dihydroxy-acid dehydratase: ilvD (PJU73_04095).
  Pantetheine => Pantetheine 4'-phosphate. ATP + Pantetheine <=> ADP + Pantetheine 4'-phosphate (R02971, EC 2.7.1.33). Catalysed by biotin---[acetyl-CoA-carboxylase] ligase / type III pantothenate kinase: PJU73_09250.
  N-((R)-Pantothenoyl)-L-cysteine => (R)-4'-Phosphopantothenoyl-L-cysteine. ATP + N-((R)-Pantothenoyl)-L-cysteine <=> ADP + (R)-4'-Phosphopantothenoyl-L-cysteine (R04391, EC 2.7.1.33). Catalysed by biotin---[acetyl-CoA-carboxylase] ligase / type III pantothenate kinase: PJU73_09250.

Name of this pathway: Pantothenate and CoA biosynthesis - Neisseria lisongii
KEGG pathway nls00770
Class: Metabolism > Metabolism of cofactors and vitamins

## Modules complete in this genome
  Valine/isoleucine biosynthesis, pyruvate => valine / 2-oxobutanoate => isoleucine (M00019)
  Coenzyme A biosynthesis, pantothenate => CoA (M00120)
